Phospholipid metabolism in Geodermatophilus saharensis

Class: Lipid metabolism. Proteins placed by automatic annotation (unreviewed entries).

Other members. Genes: SAMN04488107_4703 (A0A239JCL9)
